RNA processing > RNA modification > mRNA methylation > adenosine N6-methylation > adenosine N6-methyltransferase complex > component MTA
Medicago truncatula, MapMan bin assignment (PLAZA 5.0)

Identifier: 16.5.8.1.1.1
Parent bin: RNA processing > RNA modification > mRNA methylation > adenosine N6-methylation > adenosine N6-methyltransferase complex

Genes assigned to this bin (2):
- Medtr2g099870
- Medtr8g104280
